LPS core biosynthesis in Paraflavitalea soli

Class: Bacterial outer membrane biogenesis. Proteins placed by automatic annotation (unreviewed entries).

Member: lipid IVA 3-deoxy-D-manno-octulosonic acid transferase (EC 2.4.99.12). Genes: D3H65_16410 (A0A3B7MV04)
  lipid IVA (E. coli) + CMP-3-deoxy-beta-D-manno-octulosonate = alpha-Kdo-(2->6)-lipid IVA (E. coli) + CMP + H(+) [RHEA:28066]
